A KEGG organism pathway
Organism: Coprobacter fastidiosus (Prokaryotes > Bacteria > Bacteroidota > Coprobacter)
Projected from a reference pathway through KEGG orthologs, so not all of it need apply to this organism.

Reaction sequence 1:
1. L-Serine => O-Acetyl-L-serine. L-Serine + Acetyl-CoA <=> O-Acetyl-L-serine + CoA (R00586, EC 2.3.1.30). Catalysed by serine O-acetyltransferase: Cfast33896_17470.
2. O-Acetyl-L-serine + Hydrogen sulfide => L-Cysteine. O-Acetyl-L-serine + Hydrogen sulfide <=> L-Cysteine + Acetate (R00897, EC 2.5.1.47). Catalysed by cysteine synthase: cysK (Cfast33896_09580).

Further reactions:
Sulfate <=> Adenylyl sulfate. ATP + Sulfate <=> Diphosphate + Adenylyl sulfate (R00529, EC 2.7.7.4). Catalysed by sulfate adenylyltransferase subunit 1: Cfast33896_00540; sulfate adenylyltransferase subunit 2: cysD (Cfast33896_00550).
Adenylyl sulfate => 3'-Phosphoadenylyl sulfate. ATP + Adenylyl sulfate <=> ADP + 3'-Phosphoadenylyl sulfate (R00509, EC 2.7.1.25). Catalysed by adenylylsulfate kinase: cysC (Cfast33896_00560).
3'-Phosphoadenylyl sulfate => Adenylyl sulfate. 3'-Phosphoadenylyl sulfate + H2O <=> Adenylyl sulfate + Orthophosphate (R00508, EC 3.1.3.7). Catalysed by 3'(2'), 5'-bisphosphate nucleotidase: cysQ (Cfast33896_00580); bifunctional oligoribonuclease and PAP phosphatase NrnA: Cfast33896_07070.
L-Homoserine => O-Succinyl-L-homoserine. Succinyl-CoA + L-Homoserine <=> CoA + O-Succinyl-L-homoserine (R01777, EC 2.3.1.46). Catalysed by homoserine O-succinyltransferase/O-acetyltransferase: metA (Cfast33896_25030).

Name of this pathway: Sulfur metabolism - Coprobacter fastidiosus
KEGG pathway cfas00920
Class: Metabolism > Energy metabolism

Sulfur is an essential element for life and the metabolism of organic sulfur compounds plays an important role in the global sulfur cycle. Sulfur occurs in various oxidation states ranging from +6 in sulfate to -2 in sulfide (H2S). Sulfate reduction can occur in both an energy consuming assimilatory pathway and an energy producing dissimilatory pathway. The assimilatory pathway, which is found in a wide range of organisms, produces reduced sulfur compounds for the biosynthesis of S-containing amino acids and does not lead to direct excretion of sulfide. In the dissimilatory pathway, which is restricted to obligatory anaerobic bacterial and archaeal lineages, sulfate (or sulfur) is the terminal electron acceptor of the respiratory chain producing large quantities of inorganic sulfide. Both pathways start from the activation of sulfate by reaction with ATP to form adenylyl sulfate (APS). In the assimilatory pathway APS is converted to 3'-phosphoadenylyl sulfate (PAPS) and then reduced to sulfite, and sulfite is further reduced to sulfide by the assimilatory sulfite reductase. In the dissimilatory pathway APS is directly reduced to sulfite, and sulfite is further reduced to sulfide by the dissimilatory sulfite reductase. The capacity for oxidation of sulfur is quite widespread among bacteria and archaea, comprising phototrophs and chemolithoautotrophs. The SOX (sulfur-oxidation) system is a well-known sulfur oxidation pathway and is found in both photosynthetic and non-photosynthetic sulfur-oxidizing bacteria. Green sulfur bacteria and purple sulfur bacteria carry out anoxygenic photosynthesis with reduced sulfur compounds such as sulfide and elemental sulfur, as well as thiosulfate (in some species with the SOX system), as the electron donor for photoautotrophic growth. In some chemolithoautotrophic sulfur oxidizers (such as Thiobacillus denitrificans), it has been suggested that dissimilatory sulfur reduction enzymes operate in the reverse direction, forming a sulfur oxidation pathway from sulfite to APS and then to sulfate.

Modules complete in this genome:
Cysteine biosynthesis, serine => cysteine (M00021)
